Cobalamin transport and metabolism - Cyanobium sp. NIES-981
KEGG pathway cyi04980
Organism: Cyanobium sp. NIES-981 (Prokaryotes > Bacteria > Cyanobacteriota > Cyanobium)
Projected from a reference pathway through KEGG orthologs, so not all of it need apply to this organism.
Class: Organismal Systems > Digestive system

Interactions and regulation (reference wiring, genes placed by orthology):
CBM981_1962 [MMAB] activates Cob(II)alamin by binding.

Genes:
CBM981_1962: Cob(I)alamin adenosyltransferase [K00798; EC 2.5.1.17]
metH (CBM981_0566): Methionine synthase [K00548; EC 2.1.1.13]
